Organism: Nocardioides cavernae. Proteins placed by automatic annotation (unreviewed entries).

Sub-pathway: L-threonine from L-aspartate
Step 1 of 5: aspartate kinase (EC 2.7.2.4). Genes: F4692_001191 (A0A7Y9KS61)
  L-aspartate + ATP = 4-phospho-L-aspartate + ADP [RHEA:23776]
Step 2 of 5: aspartate-semialdehyde dehydrogenase (EC 1.2.1.11). Genes: asd (F4692_001190, A0A7Y9KNV2)
  L-aspartate 4-semialdehyde + phosphate + NADP(+) = 4-phospho-L-aspartate + NADPH + H(+) [RHEA:24284]
Step 3 of 5: homoserine dehydrogenase (EC 1.1.1.3). Genes: F4692_002843 (A0A7Y9H4F0)
  L-homoserine + NAD(+) = L-aspartate 4-semialdehyde + NADH + H(+) [RHEA:15757]
  L-homoserine + NADP(+) = L-aspartate 4-semialdehyde + NADPH + H(+) [RHEA:15761]
Step 4 of 5: homoserine kinase (EC 2.7.1.39). Genes: thrB (F4692_002845, A0A7Y9H4C5)
  L-homoserine + ATP = O-phospho-L-homoserine + ADP + H(+) [RHEA:13985]
Step 5 of 5: threonine synthase (EC 4.2.3.1). Genes: F4692_002844 (A0A7Y9H4V5)
  O-phospho-L-homoserine + H2O = L-threonine + phosphate [RHEA:10840]

Pathway: L-threonine biosynthesis (amino-acid biosynthesis) in Nocardioides cavernae.
